# Protein modification > phosphorylation > CMGC protein kinase superfamily > protein kinase (SRPK)

Organism: Brachypodium distachyon
Source: MapMan bin assignment (PLAZA 5.0)

Genes assigned to this bin (3):
- LOC100830158 (SRSF protein kinase 1)
- LOC100845239 (SRSF protein kinase 1)
- LOC100832531 (serine/threonine-protein kinase SRPK)

Identifier: 18.4.3.5
Parent bin: Protein modification > phosphorylation > CMGC protein kinase superfamily
